Menaquinone biosynthesis in Legionella micdadei ATCC 33218

Genome GCF_000953635.1 (Gammaproteobacteria); 4 of 12 orthologous groups present.

- MenH, 2-succinyl-6-hydroxy-2,4-cyclohexadiene-1-carboxylate synthase (COG0596; EC 4.2.99.20): LMI_RS00305 (WP_052679396.1, 292 aa), LMI_RS03720 (WP_045100550.1, 281 aa), LMI_RS04295 (WP_045098688.1, 267 aa), LMI_RS04995 (WP_231852242.1, 297 aa), LMI_RS06150 (WP_045099012.1, 313 aa), LMI_RS07470 (WP_045099235.1, 239 aa), LMI_RS08660 (WP_045099447.1, 305 aa), LMI_RS08885 (WP_045099488.1, 262 aa), LMI_RS09410 (WP_045099575.1, 228 aa), LMI_RS11285 (WP_045099888.1, 272 aa), LMI_RS11910 (WP_045100000.1, 319 aa)
  5-enolpyruvoyl-6-hydroxy-2-succinyl-cyclohex-3-ene-1-carboxylate = (1R,6R)-6-hydroxy-2-succinyl-cyclohexa-2,4-diene-1-carboxylate + pyruvate
- MenE/FadK, O-succinylbenzoic acid-CoA ligase (COG0318; EC 6.2.1.26): LMI_RS03035 (WP_045098480.1, 2845 aa), LMI_RS06920 (WP_045099140.1, 564 aa), LMI_RS08925 (WP_074454224.1, 937 aa), LMI_RS11775 (WP_045100745.1, 723 aa)
  2-succinylbenzoate + ATP + CoA = 2-succinylbenzoyl-CoA + AMP + diphosphate
- FadM, 1,4-dihydroxy-2-naphthoyl-CoA hydrolase (COG0824; EC 3.1.2.28): LMI_RS00665 (WP_045098088.1, 135 aa), LMI_RS06850 (WP_045099126.1, 132 aa)
  1,4-dihydroxy-2-naphthoyl-CoA + H2O = 1,4-dihydroxy-2-naphthoate + CoA + H(+)
- Add, 6-amino-6-deoxyfutalosine deaminase (COG1816; EC 3.5.4.40): LMI_RS03835 (WP_045098614.1, 492 aa), LMI_RS09110 (WP_045099525.1, 343 aa), LMI_RS12885 (WP_045100151.1, 325 aa)
  6-amino-6-deoxyfutalosine + H2O + H(+) = futalosine + NH4(+)
Not found in this genome: MenF (COG1169), MenD (COG1165), MenC (COG1441), MenB (COG0447), MenA (COG1575), MqnA (COG1427), MtnN (COG0775), MqnD (COG2107)
